# Predicted complex ACSM3-ARHGEF10-ATF7IP2-EPHB2 and others
Organism: Homo sapiens
Complex Portal accession: CPX-23032

Components:
1. ARHGEF10 (Rho guanine nucleotide exchange factor 10, UniProt O15013)
2. NR1D1 (Nuclear receptor subfamily 1 group D member 1, UniProt P20393)
3. EPHB2 (Ephrin type-B receptor 2, UniProt P29323)
4. NR1D2 (Nuclear receptor subfamily 1 group D member 2, UniProt Q14995)
5. ACSM3 (Acyl-coenzyme A synthetase ACSM3, mitochondrial, UniProt Q53FZ2)
6. ATF7IP2 (Activating transcription factor 7-interacting protein 2, UniProt Q5U623)
7. SPSB1 (SPRY domain-containing SOCS box protein 1, UniProt Q96BD6)
8. TTC1 (Tetratricopeptide repeat protein 1, UniProt Q99614)
9. SPSB2 (SPRY domain-containing SOCS box protein 2, UniProt Q99619)
10. STRA6 (Receptor for retinol uptake STRA6, UniProt Q9BX79)
11. TLR10 (Toll-like receptor 10, UniProt Q9BXR5)

hu.MAP: huMAP3_13839.1
Evidence: machine learning method evidence used in automatic assertion (ECO:0008004)